Pentose phosphate pathway in Bacillus anthracis str Sterne
Subsystem of EMBL GEMs Bacillus anthracis str Sterne, a genome-scale metabolic model of Bacillus anthracis str Sterne. It holds 10 reactions and 13 genes.
The model file names no subsystems; reactions are grouped by the subsystem or pathway that their identifiers have in BiGG, VMH, KEGG or MetaCyc, so a group may be only a fragment of its pathway.

1. Sedoheptulose 1,7-bisphosphate D-glyceraldehyde-3-phosphate-lyase, EC 4.1.2.13
   Sedoheptulose 1,7-bisphosphate ⇌ Dihydroxyacetone phosphate + D-Erythrose 4-phosphate  (cytosol)
   Genes: YP_028598.1

2. Transaldolase, EC 2.2.1.2
   Glyceraldehyde 3-phosphate + Sedoheptulose 7-phosphate ⇌ D-Erythrose 4-phosphate + D-Fructose 6-phosphate  (cytosol)
   Genes: YP_026914.1 or YP_029436.1

3. Transketolase, EC 2.2.1.1
   D-Erythrose 4-phosphate + D-Xylulose 5-phosphate ⇌ D-Fructose 6-phosphate + Glyceraldehyde 3-phosphate  (cytosol)
   Genes: YP_029438.1 or YP_029725.1

4. Transketolase, EC 2.2.1.1
   Alpha-D-Ribose 5-phosphate + D-Xylulose 5-phosphate ⇌ Glyceraldehyde 3-phosphate + Sedoheptulose 7-phosphate  (cytosol)
   Genes: YP_029438.1 or YP_029725.1

5. Glucose 6-phosphate dehydrogenase, EC 1.1.1.49
   D-Glucose 6-phosphate + NADP+ ⇌ 6-phospho-D-glucono-1,5-lactone + H+ + NADPH  (cytosol)
   Genes: YP_029439.1

6. 6-phosphogluconolactonase, EC 3.1.1.31
   6-phospho-D-glucono-1,5-lactone + H2O → 6-Phospho-D-gluconate + H+  (cytosol)
   Genes: YP_029433.1

7. Phosphogluconate dehydrogenase, EC 1.1.1.44
   6-Phospho-D-gluconate + NADP+ → CO2 + NADPH + D-Ribulose 5-phosphate  (cytosol)
   Genes: YP_026451.1 or YP_029437.1

8. Ribulose 5-phosphate 3-epimerase, EC 5.1.3.1
   D-Ribulose 5-phosphate ⇌ D-Xylulose 5-phosphate  (cytosol)
   Genes: YP_029962.1

9. Ribose-5-phosphate isomerase, EC 5.3.1.6
   Alpha-D-Ribose 5-phosphate ⇌ D-Ribulose 5-phosphate  (cytosol)
   Genes: YP_028861.1 or YP_031406.1

10. Glucose 6 phosphate isomerase, EC 5.3.1.9
   D-Glucose 6-phosphate ⇌ Beta D glucose 6 phosphate  (cytosol)
   Genes: YP_031010.1